Organism: Carpinus fangiana
Source: MapMan bin assignment (PLAZA 5.0)

Genes assigned to this bin (3):
- Cfa014157
- Cfa019322
- Cfa026662

MapMan bin: RNA processing > pre-mRNA splicing > spliceosome assembly and disassembly > RNA helicase activities > RNA helicase (Brr2)
Identifier: 16.2.7.1.4
Parent bin: RNA processing > pre-mRNA splicing > spliceosome assembly and disassembly > RNA helicase activities
